Cellulose degradation in Brettanomyces naardenensis

Class: Glycan metabolism. Proteins placed by automatic annotation (unreviewed entries).

Other members. Genes: BRENAR_LOCUS2901 (A0A448YMJ3), BRENAR_LOCUS2904 (A0A448YML0)
